Pathway: Leishmaniasis - Antechinus flavipes (yellow-footed antechinus)
KEGG pathway afz05140
Organism: Antechinus flavipes (yellow-footed antechinus) (Eukaryotes > Animals > Mammals > other Metatheria)
Derived from the reference map by orthology, which does not show that the pathway is active here.
Class: Human Diseases > Infectious disease: parasitic

Leishmania is an intracellular protozoan parasite of macrophages that causes visceral, mucosal, and cutaneous diseases. The parasite is transmitted to humans by sandflies, where they survive and proliferate intracellularly by deactivating the macrophage. Successful infection of Leishmania is achieved by alteration of signaling events in the host cell, leading to enhanced production of the autoinhibitory molecules like TGF-beta and decreased induction of cytokines such as IL12 for protective immunity. Nitric oxide production is also inhibited. In addition, defective expression of major histocompatibility complex (MHC) genes silences subsequent T cell activation mediated by macrophages, resulting in abnormal immune responses.

Interactions and regulation (reference wiring, genes placed by orthology)
  TLR4/TLR2 activates MYD88.
  TLR4/TLR2 indirectly activates NOS2.
  MYD88 activates IRAK1/IRAK4.
  IRAK1/IRAK4 activates TRAF6.
  TRAF6 activates the complex of TAB1/TAB2 + MAP3K7.
  The complex of TAB1/TAB2 + MAP3K7 indirectly phosphorylates NFKBIB/NFKBIA.
  NFKBIB/NFKBIA dissociates from NFKB1/RELA.
  NFKB1/RELA induces expression of IL1A, IL1B, IL12A/IL12B and TNF.
  NOS2 activates Nitric oxide.
  IL10 indirectly inhibits NOS2.
  C3 binds 127562612 [CR1].
  127562612 [CR1] indirectly activates PTGS2.
  PTGS2 activates Prostaglandin E2.
  C3 binds ITGB2/127561135 [ITGAM].
  ITGB2/127561135 [ITGAM] indirectly activates PTGS2.
  TGFB1/TGFB2/TGFB3 indirectly inhibits NOS2.
  127563000 [FCGR3] indirectly activates MAPK11 group (MAPK11, MAPK12, MAPK13, MAPK14) and PTGS2.
  MAPK11 group induces expression of NOS2 and IL12A/IL12B.
  EEF1A2/EEF1A1/127546710 [EEF1A] activates PTPN6.
  PTPN6 inhibits MAPK1/MAPK3 and JAK1/JAK2 by dephosphorylation.
  MAPK1/MAPK3 activates ELK1 and JUN by phosphorylation.
  ELK1 induces expression of FOS.
  JAK1/JAK2 activates STAT1 by phosphorylation.
  STAT1 induces expression of NOS2, IL12A/IL12B and 127538517 [MHC2] group (127538517 [MHC2], 127561110 [MHC2], 127561115 [MHC2], 127561116 [MHC2], 127561739 [MHC2], 127561741 [MHC2], 127561747 [MHC2]).
  N-Acylsphingosine inhibits PRKCB.
  N-Acylsphingosine indirectly inhibits MAPK1/MAPK3.
  PRKCB activates the complex of NCF2 + NCF4 + NCF1.
  PRKCB activates MAPK1/MAPK3 by phosphorylation.
  The complex of NCF2 + NCF4 + NCF1 dissociates from the complex of CYBB + 127547797 [CYBA].
  IFNG binds the complex of IFNGR1 + IFNGR2.
  The complex of IFNGR1 + IFNGR2 binds JAK1/JAK2.
  The complex of IFNGR1 + IFNGR2 indirectly induces expression of MARCKSL1.

Genes
  NFKB1 (127541094): nuclear factor NF-kappa-B p105 subunit isoform X1 [K02580]
  NFKBIB (127556146): NF-kappa-B inhibitor beta [K02581]
  TNF (127559172): tumor necrosis factor superfamily, member 2 [K03156]
  TRAF6 (127542124): LOW QUALITY PROTEIN: TNF receptor-associated factor 6 [K03175; EC 2.3.2.27]
  127546710: elongation factor 1-alpha 1-like [K03231]
  EEF1A2 (127549024): elongation factor 1-alpha 2 [K03231]
  EEF1A1 (127561912): elongation factor 1-alpha 1 [K03231]
  C3 (127544864): complement C3 [K03990]
  127562612: LOW QUALITY PROTEIN: complement receptor type 1-like [K04011]
  MAPK1 (127545795): mitogen-activated protein kinase 1 isoform X1 [K04371; EC 2.7.11.24]
  MAPK3 (127556083): mitogen-activated protein kinase 3 [K04371; EC 2.7.11.24]
  ELK1 (127542929): ETS domain-containing protein Elk-1 isoform X1 [K04375]
  FOS (127549484): protein c-Fos [K04379]
  IL1A (127547604): interleukin-1 alpha isoform X1 [K04383]
  TAB1 (127538308): TGF-beta-activated kinase 1 and MAP3K7-binding protein 1 [K04403]
  TAB2 (127562312): TAK1-binding protein 2 [K04404]
  MAP3K7 (127562007): mitogen-activated protein kinase kinase kinase 7 isoform X1 [K04427; EC 2.7.11.25]
  MAPK11 (127538834): mitogen-activated protein kinase 11 [K04441; EC 2.7.11.24]
  MAPK12 (127538838): mitogen-activated protein kinase 12 [K04441; EC 2.7.11.24]
  MAPK13 (127561225): mitogen-activated protein kinase 13 [K04441; EC 2.7.11.24]
  MAPK14 (127561226): mitogen-activated protein kinase 14 isoform X1 [K04441; EC 2.7.11.24]
  JAK2 (127555440): tyrosine-protein kinase JAK2 isoform X1 [K04447; EC 2.7.10.2]
  JUN (127563247): transcription factor Jun [K04448]
  IL1B (127547601): interleukin 1 beta [K04519]
  IFNG (127564234): interferon gamma [K04687]
  MYD88 (127550351): myeloid differentiation primary response protein MyD88 [K04729]
  IRAK1 (127542305): interleukin-1 receptor-associated kinase 1 [K04730; EC 2.7.11.1]
  IRAK4 (127538287): interleukin-1 receptor-associated kinase 4 isoform X1 [K04733; EC 2.7.11.1]
  NFKBIA (127549751): NF-kappa-B inhibitor alpha [K04734]
  RELA (127540746): transcription factor p65 isoform X1 [K04735]
  IFNGR1 (127562254): interferon gamma receptor 1 isoform X1 [K05132]
  IFNGR2 (127553870): interferon gamma receptor 2 isoform X1 [K05133]
  IL12A (127557721): interleukin 12A [K05406]
  IL12B (127546715): interleukin 12B [K05425]
  IL10 (127561582): interleukin-10 [K05443]
  PTPN6 (127539233): tyrosine-protein phosphatase non-receptor type 6 isoform X1 [K05697; EC 3.1.3.48]
  ITGB1 (127539184): integrin beta-1 isoform X1 [K05719]
  127561135: integrin alpha-M-like [K06461]
  127563000: low affinity immunoglobulin gamma Fc region receptor III-B-like isoform X1 [K06463]
  ITGB2 (127562511): integrin beta-2 isoform X1 [K06464]
  ITGA4 (127554505): integrin alpha-4 isoform X1 [K06483]
  127538517: LOW QUALITY PROTEIN: HLA class II histocompatibility antigen, DP beta 1 chain-like [K06752]
  127561110: HLA class II histocompatibility antigen, DR alpha chain [K06752]
  127561115: class II histocompatibility antigen, M beta 1 chain [K06752]
  127561116: HLA class II histocompatibility antigen, DM alpha chain [K06752]
  127561739: H-2 class II histocompatibility antigen, E-S beta chain-like isoform X1 [K06752]
  127561741: H-2 class II histocompatibility antigen, E-S beta chain-like [K06752]
  127561747: SLA class II histocompatibility antigen, DQ haplotype D beta chain-like isoform X1 [K06752]
  127547797: cytochrome b-245 light chain [K08009]
  NCF2 (127562813): neutrophil cytosol factor 2 [K08010]
  NCF1 (127558721): neutrophil cytosol factor 1 [K08011]
  NCF4 (127538145): neutrophil cytosol factor 4 [K08012]
  TLR2 (127540467): toll-like receptor 2 [K10159]
  TLR4 (127550519): toll-like receptor 4 [K10160]
  JAK1 (127563200): tyrosine-protein kinase JAK1 isoform X1 [K11217; EC 2.7.10.2]
  STAT1 (127554459): signal transducer and activator of transcription 1-alpha/beta isoform X1 [K11220]
  PTGS2 (127562792): prostaglandin-endoperoxide synthase 2 [K11987; EC 1.14.99.1]
  NOS2 (127558946): nitric-oxide synthase, inducible [K13241; EC 1.14.13.39]
  TGFB1 (127556228): transforming growth factor beta-1 [K13375]
  TGFB2 (127562518): transforming growth factor beta-2 proprotein [K13376]
  TGFB3 (127549479): transforming growth factor beta-3 proprotein [K13377]
  MARCKSL1 (127555506): MARCKS-related protein [K13536]
  PRKCB (127541963): protein kinase C beta type isoform X1 [K19662; EC 2.7.11.13]
  CYBB (127553929): cytochrome b-245 heavy chain isoform X1 [K21421; EC 1.-.-.-]
